Organism: Paraburkholderia largidicola. Proteins placed by automatic annotation (unreviewed entries).

Member: 3-deoxy-8-phosphooctulonate synthase (EC 2.5.1.55). Genes: kdsA1 (PPGU16_11650, A0A7I8BI18)
  D-arabinose 5-phosphate + phosphoenolpyruvate + H2O = 3-deoxy-alpha-D-manno-2-octulosonate-8-phosphate + phosphate [RHEA:14053]

Pathway: lipopolysaccharide biosynthesis (bacterial outer membrane biogenesis) in Paraburkholderia largidicola.
